Galactose metabolism in Actinokineospora inagensis DSM 44258
Subsystem of EMBL GEMs Actinokineospora inagensis DSM 44258, a genome-scale metabolic model of Actinokineospora inagensis DSM 44258. It holds 3 reactions and 1 gene.
The model file names no subsystems; reactions are grouped by the subsystem or pathway that their identifiers have in BiGG, VMH, KEGG or MetaCyc, so a group may be only a fragment of its pathway.

1. Galactose 1 phosphate uridylyltransferase, EC 2.7.7.64
   Alpha-D-Galactose 1-phosphate + H+ + UTP <=> Diphosphate + UDPgalactose  (cytosol)
   Genes: WP_026422727.1

2. Beta-glucuronidase (tryptophanyl)
   H2O + Tryptophanyl-beta-D-glucuronide => D-Glucuronate + H+ + L-Tryptophan  (cytosol)

3. Glucuronosyltransferase (tryptophanyl)
   L-Tryptophan + UDP-D-glucuronate <=> UDP + Tryptophanyl-beta-D-glucuronide  (cytosol)